Siroheme biosynthesis in Roseivivax halodurans JCM 10272

Class: Porphyrin-containing compound metabolism. Proteins placed by automatic annotation (unreviewed entries).

Sub-pathway: sirohydrochlorin from precorrin-2
Step 1 of 1: precorrin-2 dehydrogenase (EC 1.3.1.76). Genes: OCH239_03115 (X7EHG2)
  precorrin-2 + NAD(+) = sirohydrochlorin + NADH + 2 H(+) [RHEA:15613]

Not placed at a step:
Other members. Genes: OCH239_08860 (X7EEW3)
